Cell wall biosynthesis in Rubrobacter radiotolerans DSM 5868
Subsystem of AGORA2 Rubrobacter radiotolerans DSM 5868, a genome-scale metabolic model of Rubrobacter radiotolerans DSM 5868, version 2.01. It holds 52 reactions and 22 genes.

- N-Acetyl-beta-D-mannosaminyl-1,4-N-acetyl-D- glucosaminyldiphosphoundecaprenol + 45 CDPglycerol <=> 45 CMP + 45 H+ + Prenol-45n teichoic acid in the cytosol. CDP-glycerol polyglycerophosphate glycerophosphotransferase, no gene assigned.
- 45 D-alanine + 45 ATP + Prenol-45n teichoic acid => 45 AMP + 45 H2O + 45 Diphosphate + Prenol-45n teichoic acid-alanine substituted in the cytosol. D-alanine-polyphosphoribitol ligase, no gene assigned.
- Peptidoglycan polymer (n-1 subunits) + Prenol-45n teichoic acid-alanine substituted <=> glycerol teichoic acid (n=45), linked, D-ala substituted + Undecaprenyl phosphate in the cytosol. Teichoic acid D-alanine substituted export, encoded by B9A07_RS02975 and unknown gene.
- UDP-N-acetyl-alpha-D-glucosamine(2-) + Undecaprenyl phosphate => UMP + Undecaprenyl diphospho N-acetyl-glucosamine in the cytosol. UDP-N-acetylglucosamine:undecaprenylphosphate N-acetylglucosamine -1-phosphate transferase (EC 2.7.8.33), encoded by B9A07_RS03250.
- H2O + 30 UDP-N-acetyl-D-galactosamine(2-) + 30 UDPglucose <=> minor teichoic acid (acetylgalactosamine glucose phosphate, n=30) + 30 UDP + 30 UMP in the cytosol. Minor teichoic acid synthesis (n=30), no gene assigned.
- 45 UDP-N-acetyl-D-galactosamine(2-) + 45 UDP-D-glucuronate <=> 45 H+ + teichuronic acid (GlcA + GalNac, 45 repeating unit) + 45 UDP + 45 UMP in the cytosol. teichuronic acid n=45 unlinked GalNAc-GlcA repeated, encoded by B9A07_RS07935 and unknown genes.
- UDP-N-acetylmuramoyl-L-alanyl-gamma-D-glutamyl-L-lysyl-D-alanyl-D-alanine + Undecaprenyl phosphate => Undecaprenyl-diphospho-N-acetylmuramoyl-L-alanyl-gamma-D-glutamyl-L-lysyl-D-alanyl-D-alanine + UMP in the cytosol. phospho-N-acetylmuramoyl-pentapeptide-transferase (gamma-glutamate) (EC 2.7.8.13), encoded by B9A07_RS09605.
- Undecaprenyl-diphospho-N-acetylmuramoyl-L-alanyl-gamma-D-glutamyl-L-lysyl-D-alanyl-D-alanine + UDP-N-acetyl-alpha-D-glucosamine(2-) => H+ + Undecaprenyl-diphospho-N-acetylmuramoyl-(N-acetylglucosamine)-L-alanyl-gamma-D-glutamyl-L-lysyl-D-alanyl-D-alanine + UDP in the cytosol. UDP-N-acetylglucosamine-N-acetylmuramyl-(pentapeptide)pyrophosphoryl-undecaprenol N-acetylglucosamine transferase (EC 2.4.1.227), encoded by B9A07_RS09590.
- ATP + Ammonium + Undecaprenyl-diphospho-N-acetylmuramoyl-(N-acetylglucosamine)-L-alanyl-gamma-D-glutamyl-L-lysyl-D-alanyl-D-alanine => ADP + H+ + phosphate + Undecaprenyl-diphospho-N-acetylmuramoyl-(N-acetylglucosamine)-L-alanyl-D-isoglutaminyl-L-lysyl-D-alanyl-D-alanine in the cytosol. glutamine synthetase (uaaGgla) (EC 6.3.1.2), encoded by B9A07_RS07665.
- Undecaprenyl phosphate + UDP-N-acetylmuramoyl-L-alanyl-D-glutamyl-meso-2,6-diaminopimeloyl-D-alanyl-D-alanine => Undecaprenyl-diphospho-N-acetylmuramoyl-L-alanyl-D-glutamyl-meso-2,6-diaminopimeloyl-D-alanyl-D-alanine + UMP in the cytosol. phospho-N-acetylmuramoyl-pentapeptide-transferase (meso-2,6-diaminopimelate) (EC 2.7.8.13), encoded by B9A07_RS09605.
- UDP-N-acetyl-alpha-D-glucosamine(2-) + Undecaprenyl-diphospho-N-acetylmuramoyl-L-alanyl-D-glutamyl-meso-2,6-diaminopimeloyl-D-alanyl-D-alanine => H+ + Undecaprenyl-diphospho-N-acetylmuramoyl-(N-acetylglucosamine)-L-ala-D-glu-meso-2,6-diaminopimeloyl-D-ala-D-ala + UDP in the cytosol. UDP-N-acetylglucosamine-N-acetylmuramyl-(pentapeptide)pyrophosphoryl-undecaprenol N-acetylglucosamine transferase (EC 2.4.1.227), encoded by B9A07_RS09590.
- ATP + Ammonium + Undecaprenyl-diphospho-N-acetylmuramoyl-(N-acetylglucosamine)-L-ala-D-glu-meso-2,6-diaminopimeloyl-D-ala-D-ala => ADP + H+ + phosphate + Undecaprenyl-diphospho-N-acetylmuramoyl-(N-acetylglucosamine)-L-alanyl-D-glutaminyl-meso-2,6-diaminopimeloyl-D-alanyl-D-alanine in the cytosol. glutamine synthetase (uaagmda) (EC 6.3.1.2), encoded by B9A07_RS07665.
- Peptidoglycan polymer (n-1 subunits) + H+ + Undecaprenyl-diphospho-N-acetylmuramoyl-(N-acetylglucosamine)-L-ala-D-glu-meso-2,6-diaminopimeloyl-D-ala-D-ala => Peptidoglycan polymer (n subunits) + CO2 + Undecaprenyl diphosphate in the cytosol. Peptidoglycan subunit synthesis, encoded by B9A07_RS08515 or B9A07_RS04570 or B9A07_RS07550.
- H2O + Undecaprenyl diphosphate => H+ + phosphate + Undecaprenyl phosphate in the cytosol. undecaprenyl-diphosphatase (EC 3.6.1.27), encoded by B9A07_RS00605 or B9A07_RS08175.
- Peptidoglycan polymer (n-1 subunits) + Prenol-45n teichoic acid-glucose substituted <=> glycerol teichoic acid (n=45), linked, glucose substituted + Undecaprenyl phosphate in the cytosol. Teichoic acid glucose substituted export, encoded by B9A07_RS02975 and unknown gene.
- Peptidoglycan polymer (n-1 subunits) + Prenol-45n teichoic acid <=> glycerol teichoic acid (n=45), linked, unsubstituted + Undecaprenyl phosphate in the cytosol. Teichoic acid unsubstituted export, encoded by unknown gene and B9A07_RS02975.
- Prenol-45n teichoic acid + 45 UDPglucose <=> 45 H+ + Prenol-45n teichoic acid-glucose substituted + 45 UDP in the cytosol. Polyglycerol-phosphate alpha-glucosyltransferase, no gene assigned.
- Acetyl-CoA + D-Glucosamine 1-phosphate => N-Acetyl-D-glucosamine 1-phosphate + CoA + H+ in the cytosol. glucosamine-1-phosphate N-acetyltransferase (EC 2.3.1.157), encoded by B9A07_RS05985 and B9A07_RS05985.
- ATP + Ammonium + Undecaprenyl-diphospho-N-acetylmuramoyl-(N-acetylglucosamine)-L-alanyl-D-glutamyl-L-lysyl-D-alanyl-D-alanine => ADP + H+ + phosphate + Undecaprenyl-diphospho-N-acetylmuramoyl-(N-acetylglucosamine)-L-alanyl-D-glutaminyl-L-lysyl-D-alanyl-D-alanine in the cytosol. glutamine synthetase (uaaAgld) (EC 6.3.1.2), encoded by B9A07_RS07665.
- Glycerol 3-phosphate + fa6coa,Iso-C16:0 CoA Isohexadecanoyl-CoA <=> 1-hexadecanoyl-sn-glycerol 3-phosphate + CoA in the cytosol. Hexadecanoyl(palmitoyl)-glycerol-3-phosphate O-acyltransferase, encoded by B9A07_RS09015 and B9A07_RS11640.
- 1,2-Diisoheptadecanoyl-sn-glycerol + UDPglucose <=> H+ + Monoglucosyl-1,2 diisoheptadecanoylglycerol + UDP in the cytosol. isoheptadecanoyl-UDP-glucosyltransferase (monoglucosyl), no gene assigned.
- Monoglucosyl-1,2 diisoheptadecanoylglycerol + UDPglucose <=> Diglucosyl-1,2 diisoheptadecanoylglycerol + H+ + UDP in the cytosol. isoheptadecanoyl-UDP-glucosyltransferase (diglucosyl), no gene assigned.
- 24 CDPglycerol + Diglucosyl-1,2 diisoheptadecanoylglycerol <=> 24 CMP + 24 H+ + Isoheptadecanoyllipoteichoic acid (n=24), linked, unsubstituted in the cytosol. isoheptadecanoyl-lipoteichoic acid synthesis (n=24), linked, unsubstituted (EC 2.7.8.12), no gene assigned.
- Isoheptadecanoyllipoteichoic acid (n=24), linked, unsubstituted + 24 UDPglucose <=> 24 H+ + Isoheptadecanoyllipoteichoic acid (n=24), linked, glucose substituted + 24 UDP in the cytosol. Isoheptadecanoyl-lipoteichoic acid synthesis n=24 linked glucose substituted, no gene assigned.
- 24 D-alanine + 24 ATP + Isoheptadecanoyllipoteichoic acid (n=24), linked, unsubstituted => 24 AMP + 24 H2O + Isoheptadecanoyllipoteichoic acid (n=24), linked, D-alanine substituted + 24 Diphosphate in the cytosol. Isoheptadecanoyl-lipoteichoic acid synthesis n=24 unlinked D-alanine substituted, no gene assigned.
- Isoheptadecanoyllipoteichoic acid (n=24), linked, unsubstituted + 24 UDP-N-acetyl-alpha-D-glucosamine(2-) <=> 24 H+ + Isoheptadecanoyllipoteichoic acid (n=24), linked, N-acetyl-D-glucosamine + 24 UDP in the cytosol. isoheptadecanoyl-lipoteichoic acid synthesis (n=24), linked, N-acetylglucosamine substituted (EC 2.7.8.-), encoded by B9A07_RS03250.
- D-Glucosamine 1-phosphate <=> D-Glucosamine 6-phosphate in the cytosol. phosphoglucosamine mutase (EC 5.4.2.10), encoded by B9A07_RS11675.
- Glycerol 3-phosphate + Stearoyl-CoA (n-C18:0CoA) => 1-octadecanoyl-sn-glycerol 3-phosphate + CoA in the cytosol. Stearoyl-glycerol-3-phosphate O-acyltransferase, encoded by B9A07_RS09015 and B9A07_RS11640.
- 1,2-Diacyl-sn-glycerol (dioctadecanoyl, n-C18:0) + UDPglucose => H+ + Monoglucosyl-1,2 distearoylglycerol + UDP in the cytosol. Stearoyl-UDP-glucosyltransferase monoglucosyl, no gene assigned.
- Monoglucosyl-1,2 distearoylglycerol + UDPglucose => Diglucosyl-1,2 distearoylglycerol + H+ + UDP in the cytosol. Stearoyl-UDP-glucosyltransferase diglucosyl, no gene assigned.
- 24 CDPglycerol + Diglucosyl-1,2 distearoylglycerol <=> 24 CMP + 24 H+ + Stearoyllipoteichoic acid (n=24), linked, unsubstituted in the cytosol. stearoyl-lipoteichoic acid synthesis (n=24), linked, unsubstituted (EC 2.7.8.12), no gene assigned.
- Stearoyllipoteichoic acid (n=24), linked, unsubstituted + 24 UDPglucose <=> 24 H+ + Stearoyllipoteichoic acid (n=24), linked, glucose substituted + 24 UDP in the cytosol. Stearoyl-lipoteichoic acsd synthesis n=24 linked glucose substituted, no gene assigned.
- 24 D-alanine + 24 ATP + Stearoyllipoteichoic acid (n=24), linked, unsubstituted => 24 AMP + 24 H2O + 24 Diphosphate + Stearoyllipoteichoic acid (n=24), linked, D-alanine substituted in the cytosol. Stearoyl-lipoteichoic acid synthesis n=24 unlinked D-alanine substituted, no gene assigned.
- Stearoyllipoteichoic acid (n=24), linked, unsubstituted + 24 UDP-N-acetyl-alpha-D-glucosamine(2-) <=> 24 H+ + Stearoyllipoteichoic acid (n=24), linked, N-acetyl-D-glucosamine + 24 UDP in the cytosol. stearoyl-lipoteichoic acid synthesis (n=24), linked, N-acetylglucosamine substituted (EC 2.7.8.-), encoded by B9A07_RS03250.
- Glycerol 3-phosphate + Tetradecanoyl-CoA (n-C14:0CoA) <=> 1-tetradecanoyl-sn-glycerol 3-phosphate + CoA in the cytosol. Tetradecanoyl-CoA(myristoyl)-glycerol-3-phosphate O-acyltransferase, encoded by B9A07_RS09015 and B9A07_RS11640.
- dTDP-4-dehydro-6-deoxy-alpha-D-glucose(2-) => dTDP-4-dehydro-6-deoxy-L-mannose(2-) in the cytosol. DTDP-4-Dehydrorhamnose 3, 5-Epimerase (EC 5.1.3.13), encoded by B9A07_RS03220 or B9A07_RS16105.
- 24 CDPglycerol + Diglucosyl-1,2 dianteisoheptadecanoylglycerol <=> Anteisoheptadecanoyllipoteichoic acid (n=24), linked, unsubstituted + 24 CMP + 24 H+ in the cytosol. anteisoheptadecanoyl-lipoteichoic acid synthesis (n=24), linked, unsubstituted (EC 2.7.8.12), no gene assigned.
- Anteisoheptadecanoyllipoteichoic acid (n=24), linked, unsubstituted + 24 UDPglucose <=> Anteisoheptadecanoyllipoteichoic acid (n=24), linked, glucose substituted + 24 H+ + 24 UDP in the cytosol. Anteisoheptadecanoyl-lipoteichoic acid synthesis n=24 linked glucose substituted, no gene assigned.
- Anteisoheptadecanoyllipoteichoic acid (n=24), linked, unsubstituted + 24 D-alanine + 24 ATP => Anteisoheptadecanoyllipoteichoic acid (n=24), linked, D-alanine substituted + 24 AMP + 24 H2O + 24 Diphosphate in the cytosol. Anteisoheptadecanoyl-lipoteichoic acid synthesis n=24 unlinked D-alanine substituted, no gene assigned.
- Anteisoheptadecanoyllipoteichoic acid (n=24), linked, unsubstituted + 24 UDP-N-acetyl-alpha-D-glucosamine(2-) <=> Anteisoheptadecanoyllipoteichoic acid (n=24), linked, N-acetyl-D-glucosamine + 24 H+ + 24 UDP in the cytosol. anteisoheptadecanoyl-lipoteichoic acid synthesis (n=24), linked, N-acetylglucosamine substituted (EC 2.7.8.-), encoded by B9A07_RS03250.
- Myristoyllipoteichoic acid (n=24), linked, unsubstituted + 24 UDP-N-acetyl-alpha-D-glucosamine(2-) <=> 24 H+ + Myristoyllipoteichoic acid (n=24), linked, N-acetyl-D-glucosamine + 24 UDP in the cytosol. myristoyl-lipoteichoic acid synthesis (n=24), linked, N-acetylglucosamine substituted (EC 2.7.8.-), encoded by B9A07_RS03250.
- Palmitoyllipoteichoic acid (n=24), linked, unsubstituted + 24 UDP-N-acetyl-alpha-D-glucosamine(2-) <=> 24 H+ + Palmitoyllipoteichoic acid (n=24), linked, N-acetyl-D-glucosamine + 24 UDP in the cytosol. palmitoyl-lipoteichoic acid synthesis (n=24), linked, N-acetylglucosamine substituted (EC 2.7.8.-), encoded by B9A07_RS03250.
- Anteisopentadecanoyllipoteichoic acid (n=24), linked, unsubstituted + 24 UDP-N-acetyl-alpha-D-glucosamine(2-) <=> Anteisopentadecanoyllipoteichoic acid (n=24), linked, N-acetyl-D-glucosamine + 24 H+ + 24 UDP in the cytosol. anteisopentadecanoyl-lipoteichoic acid synthesis (n=24), linked, N-acetylglucosamine substituted (EC 2.7.8.-), encoded by B9A07_RS03250.
- Isotetradecanoyllipoteichoic acid (n=24), linked, unsubstituted + 24 UDP-N-acetyl-alpha-D-glucosamine(2-) <=> 24 H+ + Isotetradecanoyllipoteichoic acid (n=24), linked, N-acetyl-D-glucosamine + 24 UDP in the cytosol. isotetradecanoyl-lipoteichoic acid synthesis (n=24), linked, N-acetylglucosamine substituted (EC 2.7.8.-), encoded by B9A07_RS03250.
- Isopentadecanoyllipoteichoic acid (n=24), linked, unsubstituted + 24 UDP-N-acetyl-alpha-D-glucosamine(2-) <=> 24 H+ + Isopentadecanoyllipoteichoic acid (n=24), linked, N-acetyl-D-glucosamine + 24 UDP in the cytosol. isopentadecanoyl-lipoteichoic acid synthesis (n=24), linked, N-acetylglucosamine substituted (EC 2.7.8.-), encoded by B9A07_RS03250.
- Isohexadecanoyllipoteichoic acid (n=24), linked, unsubstituted + 24 UDP-N-acetyl-alpha-D-glucosamine(2-) <=> 24 H+ + Isohexadecanoyllipoteichoic acid (n=24), linked, N-acetyl-D-glucosamine + 24 UDP in the cytosol. isohexadecanoyl-lipoteichoic acid synthesis (n=24), linked, N-acetylglucosamine substituted (EC 2.7.8.-), encoded by B9A07_RS03250.
- H+ + NADPH + UDP-N-acetyl-3-O-(1-carboxyvinyl)-D-glucosamine => NADP+ + UDP-N-acetylmuramate in the cytosol. UDP-N-acetylenolpyruvoylglucosamine reductase (EC 1.1.1.158), encoded by B9A07_RS14450.
- L-alanine + ATP + UDP-N-acetylmuramate => ADP + H+ + phosphate + UDP-N-acetylmuramoyl-L-alanine in the cytosol. UDP-N-acetylmuramoyl-L-alanine synthetase (EC 6.3.2.8), encoded by B9A07_RS09585.
- ATP + D-Glutamate + UDP-N-acetylmuramoyl-L-alanine => ADP + H+ + phosphate + UDP-N-acetylmuramoyl-L-alanyl-D-glutamate in the cytosol. UDP-N-acetylmuramoyl-L-alanyl-D-glutamate synthetase (EC 6.3.2.9), encoded by B9A07_RS09600.
- meso-2,6-Diaminoheptanedioate + ATP + UDP-N-acetylmuramoyl-L-alanyl-D-glutamate => ADP + H+ + phosphate + UDP-N-acetylmuramoyl-L-alanyl-D-gamma-glutamyl-meso-2,6-diaminopimelate in the cytosol. UDP-N-acetylmuramoyl-L-alanyl-D-glutamyl-meso-2,6-diaminopimelate synthetase (EC 6.3.2.13), encoded by B9A07_RS04585.
- D-Alanyl-D-alanine + ATP + UDP-N-acetylmuramoyl-L-alanyl-D-gamma-glutamyl-meso-2,6-diaminopimelate => ADP + H+ + phosphate + UDP-N-acetylmuramoyl-L-alanyl-D-glutamyl-meso-2,6-diaminopimeloyl-D-alanyl-D-alanine in the cytosol. UDP-N-acetylmuramoyl-L-alanyl-D-glutamyl-meso-2,6-diaminopimeloyl-D-alanyl-D-alanine synthetase (EC 6.3.2.15), no gene assigned.
- Farnesyl diphosphate + 8 Isopentenyl diphosphate => 8 Diphosphate + Undecaprenyl diphosphate in the cytosol. Undecaprenyl diphosphate synthase (EC 2.5.1.31), encoded by B9A07_RS09140.